Aminoacyl-tRNA biosynthesis - Salinicoccus halodurans
KEGG pathway shv00970
Organism: Salinicoccus halodurans (Prokaryotes > Bacteria > Bacilli > Salinicoccus)
The steps and any description are KEGG's general ones. This genome's genes are matched to them by orthology.
Class: Genetic Information Processing > Translation

## Reactions
* L-Tyrosine => L-Tyrosyl-tRNA(Tyr). ATP + L-Tyrosine + tRNA(Tyr) <=> AMP + Diphosphate + L-Tyrosyl-tRNA(Tyr) (R02918, EC 6.1.1.1). Catalysed by tyrosyl-tRNA synthetase: AAT16_08650.
* L-Alanine => L-Alanyl-tRNA. ATP + L-Alanine + tRNA(Ala) <=> AMP + Diphosphate + L-Alanyl-tRNA (R03038, EC 6.1.1.7). Catalysed by alanyl-tRNA synthetase: alaS (AAT16_06600).
* L-Arginine => L-Arginyl-tRNA(Arg). ATP + L-Arginine + tRNA(Arg) <=> AMP + Diphosphate + L-Arginyl-tRNA(Arg) (R03646, EC 6.1.1.19). Catalysed by arginyl-tRNA synthetase: argS (AAT16_13165).
* L-Asparagine => L-Asparaginyl-tRNA(Asn). ATP + L-Asparagine + tRNA(Asn) <=> AMP + Diphosphate + L-Asparaginyl-tRNA(Asn) (R03648, EC 6.1.1.22). Catalysed by asparaginyl-tRNA synthetase: asnC (AAT16_07535).
* L-Asparaginyl-tRNA(Asn) => L-Aspartyl-tRNA(Asn). L-Asparaginyl-tRNA(Asn) + L-Glutamate + Orthophosphate + ADP <=> L-Aspartyl-tRNA(Asn) + L-Glutamine + ATP + H2O (R04212, EC 6.3.5.6). Catalysed by aspartyl-tRNA(Asn)/glutamyl-tRNA(Gln) amidotransferase subunit A: gatA (AAT16_10225); aspartyl-tRNA(Asn)/glutamyl-tRNA(Gln) amidotransferase subunit B: AAT16_10220; aspartyl-tRNA(Asn)/glutamyl-tRNA(Gln) amidotransferase subunit C: AAT16_10230.
* L-Cysteine => L-Cysteinyl-tRNA(Cys). ATP + L-Cysteine + tRNA(Cys) <=> AMP + Diphosphate + L-Cysteinyl-tRNA(Cys) (R03650, EC 6.1.1.16). Catalysed by cysteinyl-tRNA synthetase: AAT16_13395.
* L-Glutamate => L-Glutamyl-tRNA(Gln). ATP + L-Glutamate + tRNA(Gln) <=> AMP + Diphosphate + L-Glutamyl-tRNA(Gln) (R03651, EC 6.1.1.24). Catalysed by nondiscriminating glutamyl-tRNA synthetase: AAT16_13405.
* Glutaminyl-tRNA => L-Glutamyl-tRNA(Gln). Glutaminyl-tRNA + L-Glutamate + Orthophosphate + ADP <=> L-Glutamyl-tRNA(Gln) + L-Glutamine + ATP + H2O (R03905, EC 6.3.5.7). Catalysed by aspartyl-tRNA(Asn)/glutamyl-tRNA(Gln) amidotransferase subunit A: gatA; aspartyl-tRNA(Asn)/glutamyl-tRNA(Gln) amidotransferase subunit B: AAT16_10220; aspartyl-tRNA(Asn)/glutamyl-tRNA(Gln) amidotransferase subunit C: AAT16_10230.
* Glycine => Glycyl-tRNA(Gly). ATP + Glycine + tRNA(Gly) <=> AMP + Diphosphate + Glycyl-tRNA(Gly) (R03654, EC 6.1.1.14). Catalysed by glycyl-tRNA synthetase: AAT16_06900.
* L-Histidine => L-Histidyl-tRNA(His). ATP + L-Histidine + tRNA(His) <=> AMP + Diphosphate + L-Histidyl-tRNA(His) (R03655, EC 6.1.1.21). Catalysed by histidyl-tRNA synthetase: AAT16_06420.
* L-Isoleucine => L-Isoleucyl-tRNA(Ile). ATP + L-Isoleucine + tRNA(Ile) <=> AMP + Diphosphate + L-Isoleucyl-tRNA(Ile) (R03656, EC 6.1.1.5). Catalysed by isoleucyl-tRNA synthetase: ileS (AAT16_05465).
* L-Leucine => L-Leucyl-tRNA. ATP + L-Leucine + tRNA(Leu) <=> AMP + Diphosphate + L-Leucyl-tRNA (R03657, EC 6.1.1.4). Catalysed by leucyl-tRNA synthetase: AAT16_08785.
* L-Lysine => L-Lysyl-tRNA. ATP + L-Lysine + tRNA(Lys) <=> AMP + Diphosphate + L-Lysyl-tRNA (R03658, EC 6.1.1.6). Catalysed by lysyl-tRNA synthetase, class II: AAT16_13615.
* L-Methionine => L-Methionyl-tRNA. ATP + L-Methionine + tRNA(Met) <=> AMP + Diphosphate + L-Methionyl-tRNA (R03659, EC 6.1.1.10). Catalysed by methionyl-tRNA synthetase: AAT16_13775.
* L-Methionyl-tRNA + 10-Formyltetrahydrofolate <=> Tetrahydrofolate + N-Formylmethionyl-tRNA (R03940, EC 2.1.2.9). Catalysed by methionyl-tRNA formyltransferase: AAT16_05585.
* L-Phenylalanine => L-Phenylalanyl-tRNA(Phe). ATP + L-Phenylalanine + tRNA(Phe) <=> AMP + Diphosphate + L-Phenylalanyl-tRNA(Phe) (R03660, EC 6.1.1.20). Catalysed by phenylalanyl-tRNA synthetase alpha chain: pheS (AAT16_08235); phenylalanyl-tRNA synthetase beta chain: AAT16_08230.
* L-Proline => L-Prolyl-tRNA(Pro). ATP + L-Proline + tRNA(Pro) <=> AMP + Diphosphate + L-Prolyl-tRNA(Pro) (R03661, EC 6.1.1.15). Catalysed by prolyl-tRNA synthetase: AAT16_05860.
* L-Serine => L-Seryl-tRNA(Ser). ATP + L-Serine + tRNA(Ser) <=> AMP + Diphosphate + L-Seryl-tRNA(Ser) (R03662, EC 6.1.1.11). Catalysed by seryl-tRNA synthetase: AAT16_00245.
* L-Threonine => L-Threonyl-tRNA(Thr). ATP + L-Threonine + tRNA(Thr) <=> AMP + Diphosphate + L-Threonyl-tRNA(Thr) (R03663, EC 6.1.1.3). Catalysed by threonyl-tRNA synthetase: AAT16_08270.
* L-Tryptophan => L-Tryptophanyl-tRNA(Trp). ATP + L-Tryptophan + tRNA(Trp) <=> AMP + Diphosphate + L-Tryptophanyl-tRNA(Trp) (R03664, EC 6.1.1.2). Catalysed by tryptophanyl-tRNA synthetase: AAT16_03420.
* L-Valine => L-Valyl-tRNA(Val). ATP + L-Valine + tRNA(Val) <=> AMP + Diphosphate + L-Valyl-tRNA(Val) (R03665, EC 6.1.1.9). Catalysed by valyl-tRNA synthetase: valS (AAT16_07935).
* L-Aspartate => L-Aspartyl-tRNA(Asp). tRNA(Asp) + L-Aspartate + ATP <=> L-Aspartyl-tRNA(Asp) + Diphosphate + AMP (R05577, EC 6.1.1.12). Catalysed by aspartyl-tRNA synthetase: aspS (AAT16_06425).
* L-Glutamate => L-Glutamyl-tRNA(Glu). tRNA(Glu) + L-Glutamate + ATP <=> L-Glutamyl-tRNA(Glu) + Diphosphate + AMP (R05578, EC 6.1.1.24). Catalysed by nondiscriminating glutamyl-tRNA synthetase: AAT16_13405.
* L-Serine => L-Seryl-tRNA(Sec). ATP + L-Serine + tRNA(Sec) <=> AMP + Diphosphate + L-Seryl-tRNA(Sec) (R08218, EC 6.1.1.11). Catalysed by seryl-tRNA synthetase: AAT16_00245.

## Other genes on the map
* AAT16_09740: tRNA-Ala [K14218]
* AAT16_09800: tRNA-Ala [K14218]
* AAT16_12860: tRNA-Ala [K14218]
* AAT16_13580: tRNA-Ala [K14218]
* AAT16_02745: tRNA-Arg [K14219]
* AAT16_08135: tRNA-Arg [K14219]
* AAT16_08140: tRNA-Arg [K14219]
* AAT16_09755: tRNA-Arg [K14219]
* AAT16_13595: tRNA-Arg [K14219]
* AAT16_01895: tRNA-Asn [K14220]
* AAT16_09260: tRNA-Asn [K14220]
* AAT16_09445: tRNA-Asn [K14220]
* AAT16_00325: tRNA-Asp [K14221]
* AAT16_09280: tRNA-Asp [K14221]
* AAT16_09715: tRNA-Asp [K14221]
* AAT16_09680: tRNA-Cys [K14222]
* AAT16_01915: tRNA-Gln [K14223]
* AAT16_09685: tRNA-Gln [K14223]
* AAT16_00320: tRNA-Glu [K14224]
* AAT16_01900: tRNA-Glu [K14224]
* AAT16_09255: tRNA-Glu [K14224]
* AAT16_11505: tRNA-Glu [K14224]
* AAT16_09265: tRNA-Gly [K14225]
* AAT16_09675: tRNA-Gly [K14225]
* AAT16_09765: tRNA-Gly [K14225]
* AAT16_11495: tRNA-Gly [K14225]
* AAT16_13600: tRNA-Gly [K14225]
* AAT16_09270: tRNA-His [K14226]
* AAT16_09690: tRNA-His [K14226]
* AAT16_09805: tRNA-Ile [K14227]
* AAT16_13575: tRNA-Ile [K14227]
* AAT16_09670: tRNA-Leu [K14228]
* AAT16_09745: tRNA-Leu [K14228]
* AAT16_09760: tRNA-Leu [K14228]
* AAT16_09770: tRNA-Leu [K14228]
* AAT16_11500: tRNA-Leu [K14228]
* AAT16_13585: tRNA-Leu [K14228]
* AAT16_01920: tRNA-Lys [K14229]
* AAT16_09775: tRNA-Lys [K14229]
* AAT16_09285: tRNA-Met [K14230]
* AAT16_09720: tRNA-Met [K14230]
* AAT16_09730: tRNA-Met [K14230]
* AAT16_09735: tRNA-Met [K14230]
* AAT16_09275: tRNA-Phe [K14231]
* AAT16_09710: tRNA-Phe [K14231]
* AAT16_09750: tRNA-Pro [K14232]
* AAT16_13590: tRNA-Pro [K14232]
* AAT16_09250: tRNA-Ser [K14233]
* AAT16_09440: tRNA-Ser [K14233]
* AAT16_09725: tRNA-Ser [K14233]
* AAT16_04335: tRNA-Thr [K14234]
* AAT16_09705: tRNA-Thr [K14234]
* AAT16_09780: tRNA-Thr [K14234]
* AAT16_13605: tRNA-Thr [K14234]
* AAT16_09695: tRNA-Trp [K14235]
* AAT16_01910: tRNA-Tyr [K14236]
* AAT16_09700: tRNA-Tyr [K14236]
* AAT16_01905: tRNA-Val [K14237]
* AAT16_09785: tRNA-Val [K14237]
* AAT16_10080: tRNA-Val [K14237]
* AAT16_13610: tRNA-Val [K14237]
